EMBL GEMs Agrobacterium albertimagni AOL15: Glycine and Serine Metabolism
Organism: Agrobacterium albertimagni AOL15
10 reactions and 11 genes.
The model file names no subsystems; reactions are grouped by the subsystem or pathway that their identifiers have in BiGG, VMH, KEGG or MetaCyc, so a group may be only a fragment of its pathway.

- NADP+ + D-Serine ⇌ 2-Aminomalonate semialdehyde + H+ + NADPH in the cytosol. D-serine dehydrogenase, encoded by WP_006724113.1.
- NADP+ + L-Serine ⇌ 2-Aminomalonate semialdehyde + H+ + NADPH in the cytosol. L-serine dehydrogenase (EC 1.1.1.276), encoded by WP_006724113.1.
- ATP + (R)-Glycerate → D-Glycerate 2-phosphate + ADP + H+ in the cytosol. Glycerate kinase (EC 2.7.1.31), encoded by WP_006728252.1.
- 3-Phospho-D-glycerate + NAD+ → 3-Phosphohydroxypyruvate + H+ + NADH in the cytosol. Phosphoglycerate dehydrogenase (EC 1.1.1.95), encoded by WP_006726812.1 or WP_006727131.1.
- 3-Phosphohydroxypyruvate + L-Glutamate → 2-Oxoglutarate + O-Phospho-L-serine in the cytosol. Phosphoserine transaminase (EC 2.6.1.52), encoded by WP_006726813.1.
- H2O + O-Phospho-L-serine → Phosphate + L-Serine in the cytosol. Phosphoserine phosphatase (L-serine) (EC 3.1.3.3), encoded by WP_006725994.1.
- L-Serine + 5,6,7,8-Tetrahydrofolate ⇌ Glycine + H2O + 5,10-Methylenetetrahydrofolate in the cytosol. Glycine hydroxymethyltransferase, reversible (EC 2.1.2.1), encoded by WP_006727508.1.
- Acetyl-CoA + Glycine ⇌ L-2-Amino-3-oxobutanoate + CoA in the cytosol. Glycine C-acetyltransferase (EC 2.3.1.37), encoded by WP_006725085.1.
- L-Serine → Ammonium + Pyruvate in the cytosol. L-serine deaminase (EC 4.3.1.19), encoded by WP_006724311.1 or WP_006726224.1.
- NAD+ + L-Threonine → L-2-Amino-3-oxobutanoate + H+ + NADH in the cytosol. L-threonine dehydrogenase (EC 1.1.1.103), encoded by WP_040299565.1.